Organism: Ciceribacter lividus. Proteins placed by automatic annotation (unreviewed entries).

Sub-pathway: L-homocysteine from S-adenosyl-L-homocysteine
Step 1 of 1: adenosylhomocysteinase (EC 3.13.2.1). Genes: ahcY (DFR48_11459, A0A6I7HIE0)
  S-adenosyl-L-homocysteine + H2O = L-homocysteine + adenosine [RHEA:21708]

Pathway: L-homocysteine biosynthesis (amino-acid biosynthesis) in Ciceribacter lividus.
